# Protein export - Vagococcus intermedius
KEGG pathway vie03060
Organism: Vagococcus intermedius (Prokaryotes > Bacteria > Bacilli > Vagococcus)
Derived from the reference map by orthology, which does not show that the pathway is active here.
Class: Genetic Information Processing > Folding, sorting and degradation

## Genes
- secY (OL234_00320): preprotein translocase subunit SecY [K03076]
- secE (OL234_09830): preprotein translocase subunit SecE [K03073]
- secG (OL234_04075): preprotein translocase subunit SecG [K03075]
- yajC (OL234_00565): preprotein translocase subunit YajC [K03210]
- yidC (OL234_06775): membrane protein insertase YidC [K03217]
- OL234_10470: YidC/Oxa1 family membrane protein insertase [K03217]
- secA (OL234_04340): preprotein translocase subunit SecA [K03070; EC 7.4.2.8]
- ffh (OL234_06265): signal recognition particle protein [K03106; EC 3.6.5.4]
- ftsY (OL234_09325): signal recognition particle-docking protein FtsY [K03110]
- lepB (OL234_04290): signal peptidase I [K03100; EC 3.4.21.89]
- lepB (OL234_04535): signal peptidase I [K03100; EC 3.4.21.89]
- lspA (OL234_06460): signal peptidase II [K03101; EC 3.4.23.36]
